A KEGG organism pathway
Organism: Coxiella burnetii RSA 331 (Prokaryotes > Bacteria > other Gammaproteobacteria > Coxiella)
Derived from the reference map by orthology, which does not show that the pathway is active here.

[Reactions]
* D-Glucose 1-phosphate => dTDP-glucose. dTTP + D-Glucose 1-phosphate <=> Diphosphate + dTDP-glucose (R02328, EC 2.7.7.24). Catalysed by glucose-1-phosphate thymidylyltransferase: rfbA (COXBURSA331_A2035).
* dTDP-4-oxo-6-deoxy-D-glucose <=> dTDP-4-dehydro-beta-L-rhamnose (R06514, EC 5.1.3.13). Catalysed by dTDP-4-dehydrorhamnose 3,5-epimerase: rfbC (COXBURSA331_A2039).
* D-Glucose 1-phosphate <=> D-Glucose 6-phosphate (R08639, EC 5.4.2.2). Catalysed by phosphomannomutase / phosphoglucomutase: algC (COXBURSA331_A0399).
* 1D-myo-Inositol 3-phosphate => myo-Inositol. 1D-myo-Inositol 3-phosphate + H2O <=> myo-Inositol + Orthophosphate (R01187, EC 3.1.3.25). Catalysed by myo-inositol-1(or 4)-monophosphatase: suhB (COXBURSA331_A1280).

This pathway is Streptomycin biosynthesis - Coxiella burnetii RSA 331.
KEGG pathway cbs00521
Class: Metabolism > Biosynthesis of other secondary metabolites
